Organism: Aspergillus violaceofuscus CBS 115571. Proteins placed by automatic annotation (unreviewed entries).

Sub-pathway: (S)-malate from isocitrate
Step 2 of 2: malate synthase (EC 2.3.3.9). Genes: BO99DRAFT_387740 (A0A2V5H1U2)
  glyoxylate + acetyl-CoA + H2O = (S)-malate + CoA + H(+) [RHEA:18181]

Pathway: glyoxylate cycle (carbohydrate metabolism) in Aspergillus violaceofuscus CBS 115571.
